Organism: Neptunomonas concharum. Proteins placed by automatic annotation (unreviewed entries).

Member: glucosamine-1-phosphate N-acetyltransferase (EC 2.3.1.157); UDP-N-acetylglucosamine diphosphorylase (EC 2.7.7.23). Genes: glmU (F0U83_16765, A0A5P1RF00)
  alpha-D-glucosamine 1-phosphate + acetyl-CoA = N-acetyl-alpha-D-glucosamine 1-phosphate + CoA + H(+) [RHEA:13725]
  N-acetyl-alpha-D-glucosamine 1-phosphate + UTP + H(+) = UDP-N-acetyl-alpha-D-glucosamine + diphosphate [RHEA:13509]
Member: UDP-3-O-(3-hydroxymyristoyl)glucosamine N-acyltransferase (EC 2.3.1.191). Genes: lpxD (F0U83_02805, A0A5P1R831)
  a UDP-3-O-[(3R)-3-hydroxyacyl]-alpha-D-glucosamine + a (3R)-hydroxyacyl-[ACP] = a UDP-2-N,3-O-bis[(3R)-3-hydroxyacyl]-alpha-D-glucosamine + holo-[ACP] + H(+) [RHEA:53836]
Member: lipid-A-disaccharide synthase (EC 2.4.1.182). Genes: lpxB (F0U83_02820, A0A5P1R8V1)
  a lipid X + a UDP-2-N,3-O-bis[(3R)-3-hydroxyacyl]-alpha-D-glucosamine = a lipid A disaccharide + UDP + H(+) [RHEA:67828]

Pathway: LPS lipid A biosynthesis (bacterial outer membrane biogenesis) in Neptunomonas concharum.
